ZBTB14: predicted functional interactions
Reactome functional interaction network. Organism: Homo sapiens.

- ZBTB14 has a predicted functional interaction (classifier score) with CBX8 (0.91), ELK3 (0.91), KLF12 (0.93), KLF16 (0.93), KLF8 (0.91), NACC1 (0.93), ZBTB20 (0.89), ZBTB21 (0.94), ZFP92 (0.89), ZNF8 (0.89).